S-adenosyl-L-methionine biosynthesis in Candidatus Koribacter versatilis Ellin345

Class: Amino-acid biosynthesis. Proteins placed by automatic annotation (unreviewed entries).

Sub-pathway: S-adenosyl-L-methionine from L-methionine
Step 1 of 1: methionine adenosyltransferase (EC 2.5.1.6). Genes: metK (Acid345_3661, Q1IKD8)
  L-methionine + ATP + H2O = S-adenosyl-L-methionine + phosphate + diphosphate [RHEA:21080]

Not placed at a step:
Other members. Genes: Acid345_4566 (Q1IHT4)
